One subsystem of Eremothecium_sinecaudum (Yeast-Species-GEMs, models), a genome-scale metabolic model of Eremothecium sinecaudum: 16 reactions and 1 gene.

1. PI 4,5-P2 phospholipase C (1-16:0, 2-16:1), cytoplasm, EC 3.1.4.11
   H2O + 1-phosphatidyl-1D-myo-inositol 4,5-bisphosphate (1-16:0, 2-16:1) → H+ + diglyceride (1-16:0, 2-16:1) + 1D-myo-inositol 1,4,5-trisphosphate  (cytoplasm)
   Genes: A0A0X8HRL3_9SACH

2. PI 4,5-P2 phospholipase C (1-16:1, 2-16:1), cytoplasm, EC 3.1.4.11
   H2O + 1-phosphatidyl-1D-myo-inositol 4,5-bisphosphate (1-16:1, 2-16:1) → H+ + 1D-myo-inositol 1,4,5-trisphosphate + diglyceride (1-16:1, 2-16:1)  (cytoplasm)
   Genes: A0A0X8HRL3_9SACH

3. PI 4,5-P2 phospholipase C (1-18:0, 2-16:1), cytoplasm, EC 3.1.4.11
   H2O + 1-phosphatidyl-1D-myo-inositol 4,5-bisphosphate (1-18:0, 2-16:1) → H+ + 1D-myo-inositol 1,4,5-trisphosphate + diglyceride (1-18:0, 2-16:1)  (cytoplasm)
   Genes: A0A0X8HRL3_9SACH

4. PI 4,5-P2 phospholipase C (1-18:1, 2-16:1), cytoplasm, EC 3.1.4.11
   H2O + 1-phosphatidyl-1D-myo-inositol 4,5-bisphosphate (1-18:1, 2-16:1) → H+ + 1D-myo-inositol 1,4,5-trisphosphate + diglyceride (1-18:1, 2-16:1)  (cytoplasm)
   Genes: A0A0X8HRL3_9SACH

5. PI 4,5-P2 phospholipase C (1-16:0, 2-18:1), cytoplasm, EC 3.1.4.11
   H2O + 1-phosphatidyl-1D-myo-inositol 4,5-bisphosphate (1-16:0, 2-18:1) → H+ + 1D-myo-inositol 1,4,5-trisphosphate + diglyceride (1-16:0, 2-18:1)  (cytoplasm)
   Genes: A0A0X8HRL3_9SACH

6. PI 4,5-P2 phospholipase C (1-16:1, 2-18:1), cytoplasm, EC 3.1.4.11
   H2O + 1-phosphatidyl-1D-myo-inositol 4,5-bisphosphate (1-16:1, 2-18:1) → H+ + 1D-myo-inositol 1,4,5-trisphosphate + diglyceride (1-16:1, 2-18:1)  (cytoplasm)
   Genes: A0A0X8HRL3_9SACH

7. PI 4,5-P2 phospholipase C (1-18:0, 2-18:1), cytoplasm, EC 3.1.4.11
   H2O + 1-phosphatidyl-1D-myo-inositol 4,5-bisphosphate (1-18:0, 2-18:1) → H+ + 1D-myo-inositol 1,4,5-trisphosphate + diglyceride (1-18:0, 2-18:1)  (cytoplasm)
   Genes: A0A0X8HRL3_9SACH

8. PI 4,5-P2 phospholipase C (1-18:1, 2-18:1), cytoplasm, EC 3.1.4.11
   H2O + 1-phosphatidyl-1D-myo-inositol 4,5-bisphosphate (1-18:1, 2-18:1) → H+ + 1D-myo-inositol 1,4,5-trisphosphate + diglyceride (1-18:1, 2-18:1)  (cytoplasm)
   Genes: A0A0X8HRL3_9SACH

9. PI 4,5-P2 phospholipase C (1-16:0, 2-16:1), nucleus, EC 3.1.4.11
   H2O + 1-phosphatidyl-1D-myo-inositol 4,5-bisphosphate (1-16:0, 2-16:1) → 1D-myo-inositol 1,4,5-trisphosphate + H+ + diglyceride (1-16:0, 2-16:1)  (nucleus)
   Genes: A0A0X8HRL3_9SACH

10. PI 4,5-P2 phospholipase C (1-16:1, 2-16:1), nucleus, EC 3.1.4.11
   H2O + 1-phosphatidyl-1D-myo-inositol 4,5-bisphosphate (1-16:1, 2-16:1) → 1D-myo-inositol 1,4,5-trisphosphate + H+ + diglyceride (1-16:1, 2-16:1)  (nucleus)
   Genes: A0A0X8HRL3_9SACH

11. PI 4,5-P2 phospholipase C (1-18:0, 2-16:1), nucleus, EC 3.1.4.11
   H2O + 1-phosphatidyl-1D-myo-inositol 4,5-bisphosphate (1-18:0, 2-16:1) → 1D-myo-inositol 1,4,5-trisphosphate + H+ + diglyceride (1-18:0, 2-16:1)  (nucleus)
   Genes: A0A0X8HRL3_9SACH

12. PI 4,5-P2 phospholipase C (1-18:1, 2-16:1), nucleus, EC 3.1.4.11
   H2O + 1-phosphatidyl-1D-myo-inositol 4,5-bisphosphate (1-18:1, 2-16:1) → 1D-myo-inositol 1,4,5-trisphosphate + H+ + diglyceride (1-18:1, 2-16:1)  (nucleus)
   Genes: A0A0X8HRL3_9SACH

13. PI 4,5-P2 phospholipase C (1-16:0, 2-18:1), nucleus, EC 3.1.4.11
   H2O + 1-phosphatidyl-1D-myo-inositol 4,5-bisphosphate (1-16:0, 2-18:1) → 1D-myo-inositol 1,4,5-trisphosphate + H+ + diglyceride (1-16:0, 2-18:1)  (nucleus)
   Genes: A0A0X8HRL3_9SACH

14. PI 4,5-P2 phospholipase C (1-16:1, 2-18:1), nucleus, EC 3.1.4.11
   H2O + 1-phosphatidyl-1D-myo-inositol 4,5-bisphosphate (1-16:1, 2-18:1) → 1D-myo-inositol 1,4,5-trisphosphate + H+ + diglyceride (1-16:1, 2-18:1)  (nucleus)
   Genes: A0A0X8HRL3_9SACH

15. PI 4,5-P2 phospholipase C (1-18:0, 2-18:1), nucleus, EC 3.1.4.11
   H2O + 1-phosphatidyl-1D-myo-inositol 4,5-bisphosphate (1-18:0, 2-18:1) → 1D-myo-inositol 1,4,5-trisphosphate + H+ + diglyceride (1-18:0, 2-18:1)  (nucleus)
   Genes: A0A0X8HRL3_9SACH

16. PI 4,5-P2 phospholipase C (1-18:1, 2-18:1), nucleus, EC 3.1.4.11
   H2O + 1-phosphatidyl-1D-myo-inositol 4,5-bisphosphate (1-18:1, 2-18:1) → 1D-myo-inositol 1,4,5-trisphosphate + H+ + diglyceride (1-18:1, 2-18:1)  (nucleus)
   Genes: A0A0X8HRL3_9SACH

Subsystem: AGE-RAGE signaling pathway in diabetic complications